L-histidine biosynthesis in Arabis alpina

Class: Amino-acid biosynthesis. Proteins placed by automatic annotation (unreviewed entries).

Sub-pathway: L-histidine from 5-phospho-alpha-D-ribose 1-diphosphate
Step 1 of 9: ATP phosphoribosyltransferase (EC 2.4.2.17). Genes: AALP_Aa2g059700 (A0A087HFL1)
  1-(5-phospho-beta-D-ribosyl)-ATP + diphosphate = 5-phospho-alpha-D-ribose 1-diphosphate + ATP [RHEA:18473]
Step 3 of 9: phosphoribosyl-AMP cyclohydrolase (EC 3.5.4.19); phosphoribosyl-ATP diphosphatase (EC 3.6.1.31). Genes: AALP_Aa1g324300 (A0A087HS48)
  1-(5-phospho-beta-D-ribosyl)-5'-AMP + H2O = 1-(5-phospho-beta-D-ribosyl)-5-[(5-phospho-beta-D-ribosylamino)methylideneamino]imidazole-4-carboxamide [RHEA:20049]
  1-(5-phospho-beta-D-ribosyl)-ATP + H2O = 1-(5-phospho-beta-D-ribosyl)-5'-AMP + diphosphate + H(+) [RHEA:22828]
Step 4 of 9: 1-(5-phosphoribosyl)-5-[(5-phosphoribosylamino)methylideneamino]imidazole-4-carboxamide isomerase (EC 5.3.1.16). Genes: AALP_Aa4g134400 (A0A087H315)
  1-(5-phospho-beta-D-ribosyl)-5-[(5-phospho-beta-D-ribosylamino)methylideneamino]imidazole-4-carboxamide = 5-[(5-phospho-1-deoxy-D-ribulos-1-ylimino)methylamino]-1-(5-phospho-beta-D-ribosyl)imidazole-4-carboxamide [RHEA:15469]
Step 5 of 9: imidazole glycerol-phosphate synthase (EC 4.3.2.10); glutaminase (EC 3.5.1.2). Genes: AALP_Aa7g102000 (A0A087GH46)
  5-[(5-phospho-1-deoxy-D-ribulos-1-ylimino)methylamino]-1-(5-phospho-beta-D-ribosyl)imidazole-4-carboxamide + L-glutamine = D-erythro-1-(imidazol-4-yl)glycerol 3-phosphate + 5-amino-1-(5-phospho-beta-D-ribosyl)imidazole-4-carboxamide + L-glutamate + H(+) [RHEA:24793]
  L-glutamine + H2O = L-glutamate + NH4(+) [RHEA:15889]
Step 6 of 9: imidazoleglycerol-phosphate dehydratase (EC 4.2.1.19). Genes: AALP_AAs58574U000600 (A0A087G1Q6), AALP_Aa3g256800 (A0A087HBN3)
  D-erythro-1-(imidazol-4-yl)glycerol 3-phosphate = 3-(imidazol-4-yl)-2-oxopropyl phosphate + H2O [RHEA:11040]
Step 8 of 9: histidinol-phosphatase (EC 3.1.3.15). Genes: AALP_Aa7g269000 (A0A087GKU4)
  L-histidinol phosphate + H2O = L-histidinol + phosphate [RHEA:14465]
Step 9 of 9: histidinol dehydrogenase (EC 1.1.1.23). Genes: AALP_Aa8g469700 (A0A087GDX8)
  L-histidinol + 2 NAD(+) + H2O = L-histidine + 2 NADH + 3 H(+) [RHEA:20641]
